MapMan bin: Nutrient uptake > sulfur assimilation > sulfate assimilation > sulfite reductase
Species: Cyanidioschyzon merolae
Database: MapMan bin assignment (Mercator4 X4, Ensembl Plants 39)
Identifier: 25.2.1.4
Parent bin: Nutrient uptake > sulfur assimilation > sulfate assimilation

Genes assigned to this bin (2):
- CYME_CMG021C (sulfite reductase, ferredoxin dependent)
- CYME_CMJ117C (sulfite reductase, ferredoxin dependent)
